Organism: Caproicibacter fermentans. Proteins placed by automatic annotation (unreviewed entries).

Other members. Genes: menA (CAFE_35200, A0A6N8I499)

Pathway: menaquinone biosynthesis (quinol/quinone metabolism) in Caproicibacter fermentans.
